Pathway: Selenocompound metabolism - Stigmatella aurantiaca
KEGG pathway sur00450
Organism: Stigmatella aurantiaca (Prokaryotes > Bacteria > Myxococcota > Stigmatella)
Derived from the reference map by orthology, which does not show that the pathway is active here.
Class: Metabolism > Metabolism of other amino acids

## Reactions
L-Selenocysteine => L-Alanine + Hydrogen selenide. L-Selenocysteine + Reduced acceptor <=> Hydrogen selenide + L-Alanine + Acceptor (R03599, EC 4.4.1.16). Catalysed by cysteine desulfurase / selenocysteine lyase: csd (STAUR_0537), sufS (STAUR_1772).
Hydrogen selenide => Selenophosphoric acid. ATP + Hydrogen selenide + H2O <=> AMP + Selenophosphoric acid + Orthophosphate (R03595, EC 2.7.9.3). Catalysed by selenide, water dikinase: selD (STAUR_2818).
L-Seryl-tRNA(Sec) + Selenophosphoric acid => L-Selenocysteinyl-tRNA(Sec). L-Seryl-tRNA(Sec) + Selenophosphoric acid <=> L-Selenocysteinyl-tRNA(Sec) + Orthophosphate (R08219, EC 2.9.1.1). Catalysed by L-seryl-tRNA(Ser) seleniumtransferase: selA (STAUR_3809).
Selenate => Adenylyl selenate. ATP + Selenate <=> Diphosphate + Adenylyl selenate (R04929, EC 2.7.7.4). Catalysed by sulfate adenylyltransferase subunit 1: cysN (STAUR_2926); sulfate adenylyltransferase subunit 2: cysD (STAUR_2927).
Se-Methyl-L-selenocysteine => Methaneselenol. Se-Methyl-L-selenocysteine + H2O <=> Pyruvate + Ammonia + Methaneselenol (R09366, EC 4.4.1.1). Catalysed by cystathionine gamma-lyase: STAUR_6626.
L-Selenocysteine => L-Selenocystathionine. O-Phosphorylhomoserine + L-Selenocysteine <=> L-Selenocystathionine + Orthophosphate (R04944, EC 2.5.1.48). Catalysed by cystathionine gamma-synthase: STAUR_2777.
Selenohomocysteine => L-Selenomethionine. Selenohomocysteine + 5-Methyltetrahydropteroyltri-L-glutamate <=> L-Selenomethionine + Tetrahydropteroyltri-L-glutamate (R09365, EC 2.1.1.13). Catalysed by 5-methyltetrahydrofolate--homocysteine methyltransferase: metH (STAUR_2788).
L-Selenomethionine => Methaneselenol. L-Selenomethionine + H2O <=> Methaneselenol + Ammonia + 2-Oxobutanoate (R04770, EC 4.4.1.1). Catalysed by cystathionine gamma-lyase: STAUR_6626.
L-Selenomethionine => Selenomethionyl-tRNA(Met). ATP + L-Selenomethionine + tRNA(Met) <=> AMP + Diphosphate + Selenomethionyl-tRNA(Met) (R04773, EC 6.1.1.10). Catalysed by methionyl-tRNA synthetase: metG (STAUR_5248).
L-Selenocysteine => L-Selenocystathionine. O-Succinyl-L-homoserine + L-Selenocysteine <=> L-Selenocystathionine + Succinate (R04946, EC 2.5.1.48). Catalysed by cystathionine gamma-synthase: STAUR_2777.
Selenite => Hydrogen selenide. Hydrogen selenide + 3 NADP+ + 3 H2O <=> Selenite + 3 NADPH + 5 H+ (R03596, EC 1.8.1.9). Catalysed by thioredoxin reductase (NADPH): trxB (STAUR_2776).
Methylselenic acid => Methaneselenol. 2 NADPH + 2 H+ + Methylselenic acid <=> 2 NADP+ + 2 H2O + Methaneselenol (R09372, EC 1.8.1.9). Catalysed by thioredoxin reductase (NADPH): trxB.
